A KEGG organism pathway
Organism: Gleimia hominis (Prokaryotes > Bacteria > Actinomycetota > Gleimia)
Genes are placed on KEGG's reference pathway by orthology. The organism may not use every step.

## Reaction sequence 1 (genes listed for only part of it)
1) Pyruvate => (S)-2-Acetolactate. Reaction R00226. No gene is listed for this step.
2) (S)-2-Acetolactate <=> 3-Hydroxy-3-methyl-2-oxobutanoic acid (R05071, EC 1.1.1.86). Catalysed by ketol-acid reductoisomerase: ilvC (CJ187_004810).
3) 3-Hydroxy-3-methyl-2-oxobutanoic acid <=> (R)-2,3-Dihydroxy-3-methylbutanoate. (R)-2,3-Dihydroxy-3-methylbutanoate + NADP+ <=> 3-Hydroxy-3-methyl-2-oxobutanoic acid + NADPH + H+ (R04440, EC 1.1.1.86). Catalysed by ketol-acid reductoisomerase: ilvC.
  Alternative to steps 2-3: (S)-2-Acetolactate => (R)-2,3-Dihydroxy-3-methylbutanoate. (R)-2,3-Dihydroxy-3-methylbutanoate + NADP+ <=> (S)-2-Acetolactate + NADPH + H+ (R04439, EC 1.1.1.86). Catalysed by ketol-acid reductoisomerase: ilvC.
4) (R)-2,3-Dihydroxy-3-methylbutanoate => 3-Methyl-2-oxobutanoic acid. Reaction R04441. No gene is listed for this step.
5) 3-Methyl-2-oxobutanoic acid => L-Valine. L-Valine + 2-Oxoglutarate <=> 3-Methyl-2-oxobutanoic acid + L-Glutamate (R01214, EC 2.6.1.42). Catalysed by branched-chain amino acid aminotransferase: CJ187_004800.
6) New starting compound: 2-Oxobutanoate => (S)-2-Aceto-2-hydroxybutanoate. Reaction R08648. No gene is listed for this step.
7) (S)-2-Aceto-2-hydroxybutanoate <=> (R)-3-Hydroxy-3-methyl-2-oxopentanoate (R05069, EC 1.1.1.86). Catalysed by ketol-acid reductoisomerase: ilvC.
8) (R)-3-Hydroxy-3-methyl-2-oxopentanoate <=> (R)-2,3-Dihydroxy-3-methylpentanoate. (R)-2,3-Dihydroxy-3-methylpentanoate + NADP+ <=> (R)-3-Hydroxy-3-methyl-2-oxopentanoate + NADPH + H+ (R05068, EC 1.1.1.86). Catalysed by ketol-acid reductoisomerase: ilvC.
9) (R)-2,3-Dihydroxy-3-methylpentanoate => (S)-3-Methyl-2-oxopentanoic acid. Reaction R05070. No gene is listed for this step.
10) (S)-3-Methyl-2-oxopentanoic acid => L-Isoleucine. L-Isoleucine + 2-Oxoglutarate <=> (S)-3-Methyl-2-oxopentanoic acid + L-Glutamate (R02199, EC 2.6.1.42). Catalysed by branched-chain amino acid aminotransferase: CJ187_004800.

## Further reactions
  L-Leucine <=> 4-Methyl-2-oxopentanoate. L-Leucine + 2-Oxoglutarate <=> 4-Methyl-2-oxopentanoate + L-Glutamate (R01090, EC 2.6.1.42). Catalysed by branched-chain amino acid aminotransferase: CJ187_004800.

This pathway is Valine, leucine and isoleucine biosynthesis - Gleimia hominis.
KEGG pathway ghm00290
Class: Metabolism > Amino acid metabolism
